# Phytohormone action > strigolactone > perception and signal transduction > signal transducer (KUF1)

Organism: Brassica oleracea
Source: MapMan bin assignment (PLAZA 5.0)

Genes assigned to this bin (2):
- BolC5t31795H
- BolC8t48146H

Identifier: 11.9.2.4
Parent bin: Phytohormone action > strigolactone > perception and signal transduction
